EMBL GEMs Crinalium epipsammum PCC 9333: Oxidative Phosphorylation
Organism: Crinalium epipsammum PCC 9333
8 reactions and 12 genes.
The model file names no subsystems; reactions are grouped by the subsystem or pathway that their identifiers have in BiGG, VMH, KEGG or MetaCyc, so a group may be only a fragment of its pathway.

- ATP [cytosol] + H2O [cytosol] + Calcium [extracellular space] → ADP [cytosol] + Calcium [cytosol] + H+ [cytosol] + Phosphate [cytosol]. Calcium transport via ABC system (EC 3.6.3.8), encoded by WP_015202654.1.
- 4 H+ [cytosol] + 0.5 O2 [periplasm] + 2 Ferrocytochrome c6 [periplasm] → 2 H+ [periplasm] + H2O [periplasm] + 2 Ferricytochrome c6 [periplasm]. Cytochrome c oxidase, synechocystis (2 protons), encoded by WP_015204997.1 and WP_015204998.1 and WP_015204999.1.
- 2-Demethylmenaquinol 8 [cytosol] + Dimethyl sulfoxide [extracellular space] → 2-Demethylmenaquinone 8 [cytosol] + Dimethyl sulfide [extracellular space] + H2O [extracellular space]. Dimethyl sulfoxide reductase (Demethylmenaquinol 8), no gene assigned.
- H+ + Menaquinone 8 + NADH → Menaquinol 8 + NAD+ in the cytosol. NADH dehydrogenase (menaquinone-8 & 0 protons), encoded by WP_015202396.1.
- H+ + NADH + Ubiquinone-8 → NAD+ + Ubiquinol-8 in the cytosol. NADH dehydrogenase (ubiquinone-8 ), encoded by WP_015202396.1 or WP_015203812.1 or WP_015205092.1.
- H+ + NADPH + Ubiquinone-8 → NADP+ + Ubiquinol-8 in the cytosol. NADPH Quinone Reductase (Ubiquinone-8), encoded by WP_015205121.1.
- NAD+ + NADPH → NADH + NADP+ in the cytosol. NAD transhydrogenase (EC 1.6.1.3), encoded by WP_015203692.1 and WP_015203693.1 and WP_015203694.1.
- H+ + NADPH + Ubiquinone → NADP+ + Ubiquinol in the cytosol. QRr, encoded by WP_015201572.1.